Organism: Asparagus officinalis
Source: MapMan bin assignment (PLAZA 5.0)

Subgroup 1 (1):
evm.TU.AsparagusV1_05.2903.V1.1

Subgroup 2 (1):
evm.TU.AsparagusV1_01.2288.V1.1

Subgroup 3 (1):
evm.TU.AsparagusV1_07.3687.V1.1

Subgroup 4 (2):
evm.TU.AsparagusV1_07.749.V1.1, evm.TU.AsparagusV1_09.208.V1.1

Subgroup 5 (1):
evm.TU.AsparagusV1_07.2956.V1.1

Subgroup 6 (1):
evm.TU.AsparagusV1_06.311.V1.1

MapMan bin: RNA processing > pre-mRNA splicing > spliceosome assembly and disassembly > RNA helicase activities
Identifier: 16.2.7.1
Parent bin: RNA processing > pre-mRNA splicing > spliceosome assembly and disassembly
Child terms with annotated genes: RNA processing > pre-mRNA splicing > spliceosome assembly and disassembly > RNA helicase activities > RNA helicase (Sub2) (1); RNA processing > pre-mRNA splicing > spliceosome assembly and disassembly > RNA helicase activities > RNA helicase (Prp5) (1); RNA processing > pre-mRNA splicing > spliceosome assembly and disassembly > RNA helicase activities > RNA helicase (Prp28) (1); RNA processing > pre-mRNA splicing > spliceosome assembly and disassembly > RNA helicase activities > RNA helicase (Brr2) (2); RNA processing > pre-mRNA splicing > spliceosome assembly and disassembly > RNA helicase activities > RNA helicase (Prp2) (1); RNA processing > pre-mRNA splicing > spliceosome assembly and disassembly > RNA helicase activities > RNA helicase (Prp22) (1)
